EMBL GEMs Deinococcus frigens DSM 12807: Lipids
Organism: Deinococcus frigens DSM 12807
6 reactions and 4 genes.
The model file names no subsystems; reactions are grouped by the subsystem or pathway that their identifiers have in BiGG, VMH, KEGG or MetaCyc, so a group may be only a fragment of its pathway.

1. Acetyl CoA C acyltransferase  decanoyl CoA (ACACT5r_1), EC 2.3.1.16
   Acetyl-CoA + Decanoyl CoA <=> 3-Oxododecanoyl-CoA + CoA  (cytosol)
   Genes: WP_029477847.1

2. Acetyl CoA C acyltransferase  dodecanoyl CoA (ACACT6r_1)
   Acetyl-CoA + Dodecanoyl CoA n C120CoA <=> 3-Oxotetradecanoyl-CoA + CoA  (cytosol)
   Genes: WP_029477847.1

3. Acyl CoA dehydrogenase  2 methylbutnoyl CoA (ACOAD20), EC 1.3.99.2
   O2 + 2 2-Methylbutanoyl-CoA => 2 H2O + 2 Trans-2-Methylbut-2-enoyl-CoA  (cytosol)
   Genes: WP_029474763.1 or WP_029477732.1

4. Acyl CoA dehydrogenase  decanoyl CoA (ACOAD4_1), EC 1.1.1, 1.3.99.3
   NAD+ + Decanoyl CoA <=> Trans-Dec-2-enoyl-CoA + H+ + NADH  (cytosol)
   Genes: WP_029474763.1

5. Acyl CoA dehydrogenase  dodecanoyl CoA (ACOAD5_1)
   NAD+ + Dodecanoyl CoA n C120CoA <=> H+ + NADH + Trans Dodec 2 enoyl CoA  (cytosol)
   Genes: WP_029474763.1

6. 3 hydroxyacyl CoA dehydrogenase (HACOADr)
   NAD+ + 3-Hydroxy-2-methylpropanoate => H+ + NADH + S Methylmalonate semialdehyde  (cytosol)
   Genes: WP_029477849.1